Organism: Carica papaya
Source: MapMan bin assignment (PLAZA 5.0)

Genes assigned to this bin (4):
Cpa.g.sc25.186 Cpa.g.sc65.127 Cpa.g.sc82.49 Cpa.g.sc66.115

MapMan bin: Multi-process regulation > phosphatidylinositol and inositol phosphate system > biosynthesis > phosphatidylinositol kinase activities > phosphatidylinositol 3-phosphate 5-kinase (FAB1)
Identifier: 27.5.1.4.4
Parent bin: Multi-process regulation > phosphatidylinositol and inositol phosphate system > biosynthesis > phosphatidylinositol kinase activities
